Pathway: Nitrogen metabolism - Streptomyces mirabilis
KEGG pathway smib00910
Organism: Streptomyces mirabilis (Prokaryotes > Bacteria > Actinomycetota > Streptomyces)
Genes are placed on KEGG's reference pathway by orthology. The organism may not use every step.
Only part of this genome's gene assignments is listed here.
Class: Metabolism > Energy metabolism

The biological process of the nitrogen cycle is a complex interplay among different microorganisms catalyzing different reactions, where nitrogen is found in various oxidation states ranging from +5 in nitrate to -3 in ammonia. The core nitrogen cycle involves four reduction pathways and two oxidation pathways. Nitrogen fixation is the process of reducing atmospheric molecular nitrogen to ammonia, a biologically useful reduced form incorporated into amino acids and other vital compounds. The ability of fixing atmospheric nitrogen by the nitrogenase enzyme complex is present in restricted prokaryotes (diazotrophs). The other reduction pathways are assimilatory nitrate reduction and dissimilatory nitrate reduction both for conversion to ammonia, and denitrification. Denitrification is a respiration in which nitrate or nitrite is reduced as a terminal electron acceptor under low oxygen or anoxic conditions, producing gaseous nitrogen compounds (N2, NO and N2O) to the atmosphere. The two oxidation pathways are nitrification and anaerobic ammonium oxidation (anammox). Nitrification is the oxidation of ammonia (NH3) with oxygen into nitrite followed by the oxidation of nitrite into nitrate. The first step is performed by ammonia-oxidizing microorganisms (e.g., Nitrosomonas and Nitrosococcus) and the second step by nitrite-oxidizing microorganisms (e.g., Nitrobacter). Anammox is a biochemical process of oxidizing ammonium (NH4+) into dinitrogen gas (N2) using nitrite as an electron acceptor. It occurs in the anammoxosome, a membrane bound compartment inside the cytoplasm, of anammox bacteria (e.g., Planctomycetes).

Reactions:
- Nitrite => Ammonia. Ammonia + 3 NAD+ + 2 H2O <=> Nitrite + 3 NADH + 3 H+ (R00787, EC 1.7.1.15). Catalysed by nitrite reductase (NADH) large subunit: nirB (SMIR_26180); nitrite reductase (NADH) small subunit: nirD (SMIR_26175).
- L-Glutamate <=> Ammonia. L-Glutamate + NAD+ + H2O <=> 2-Oxoglutarate + Ammonia + NADH + H+ (R00243, EC 1.4.1.2, 1.4.1.3). Catalysed by glutamate dehydrogenase (NAD(P)+): SMIR_00795; glutamate dehydrogenase: SMIR_23055.
- L-Glutamate <=> Ammonia. L-Glutamate + NADP+ + H2O <=> 2-Oxoglutarate + Ammonia + NADPH + H+ (R00248, EC 1.4.1.13, 1.4.1.3). Catalysed by glutamate dehydrogenase (NAD(P)+): SMIR_00795; glutamate synthase (NADPH) large chain: gltB (SMIR_28845); glutamate synthase (NADPH) small chain: SMIR_29265.
- L-Glutamine => L-Glutamate. 2 L-Glutamate + NADP+ <=> L-Glutamine + 2-Oxoglutarate + NADPH + H+ (R00114, EC 1.4.1.13). Catalysed by glutamate synthase (NADPH) large chain: gltB; glutamate synthase (NADPH) small chain: SMIR_29265.
- CO2 => HCO3-. HCO3- + H+ <=> CO2 + H2O (R10092, EC 4.2.1.1). Catalysed by carbonic anhydrase: SMIR_07345, SMIR_28495, SMIR_41330.
- 2-Nitropropane => Nitrite. Ethylnitronate + Oxygen + Reduced FMN <=> Acetaldehyde + Nitrite + FMN + H2O (R00025, EC 1.13.12.16). Catalysed by nitronate monooxygenase: SMIR_25705.

Other genes on the map:
- SMIR_23315: NarK/NasA family nitrate transporter [K02575]
